Pathway: Phenylalanine, tyrosine and tryptophan biosynthesis - Capnocytophaga haemolytica
KEGG pathway chg00400
Organism: Capnocytophaga haemolytica (Prokaryotes > Bacteria > Bacteroidota > Capnocytophaga)
Derived from the reference map by orthology, which does not show that the pathway is active here.
Class: Metabolism > Amino acid metabolism

[Shikimate pathway, phosphoenolpyruvate + erythrose-4P => chorismate (module M00022, partly present)]
(1) Phosphoenolpyruvate + D-Erythrose 4-phosphate => 2-Dehydro-3-deoxy-D-arabino-heptonate 7-phosphate. Reaction R01826. No gene is listed for this step.
(2) 2-Dehydro-3-deoxy-D-arabino-heptonate 7-phosphate => 3-Dehydroquinate. 2-Dehydro-3-deoxy-D-arabino-heptonate 7-phosphate <=> 3-Dehydroquinate + Orthophosphate (R03083, EC 4.2.3.4). Catalysed by 3-dehydroquinate synthase: AXF12_04760.
(3) 3-Dehydroquinate <=> 3-Dehydroshikimate. 3-Dehydroquinate <=> 3-Dehydroshikimate + H2O (R03084, EC 4.2.1.10). Catalysed by 3-dehydroquinate dehydratase II: AXF12_05050.
(4) 3-Dehydroshikimate <=> Shikimate. Reaction R02413. No gene is listed for this step.
(5) Shikimate => Shikimate 3-phosphate. ATP + Shikimate <=> ADP + Shikimate 3-phosphate (R02412, EC 2.7.1.71). Catalysed by shikimate kinase: AXF12_06340.
(6) Shikimate 3-phosphate <=> 5-O-(1-Carboxyvinyl)-3-phosphoshikimate. Phosphoenolpyruvate + Shikimate 3-phosphate <=> Orthophosphate + 5-O-(1-Carboxyvinyl)-3-phosphoshikimate (R03460, EC 2.5.1.19). Catalysed by 3-phosphoshikimate 1-carboxyvinyltransferase: AXF12_04160.
(7) 5-O-(1-Carboxyvinyl)-3-phosphoshikimate => Chorismate. 5-O-(1-Carboxyvinyl)-3-phosphoshikimate <=> Chorismate + Orthophosphate (R01714, EC 4.2.3.5). Catalysed by chorismate synthase: AXF12_09285.

[Tyrosine biosynthesis, chorismate => HPP => tyrosine (module M00025, partly present)]
(1) Chorismate <=> Prephenate (R01715, EC 5.4.99.5). Catalysed by chorismate mutase: AXF12_09950.
(2) Prephenate <=> 3-(4-Hydroxyphenyl)pyruvate. Prephenate + NAD+ <=> 3-(4-Hydroxyphenyl)pyruvate + CO2 + NADH + H+ (R01728, EC 1.3.1.12). Catalysed by prephenate dehydrogenase: AXF12_09925.
(3) 3-(4-Hydroxyphenyl)pyruvate <=> L-Tyrosine. L-Tyrosine + 2-Oxoglutarate <=> 3-(4-Hydroxyphenyl)pyruvate + L-Glutamate (R00734, EC 2.6.1.1). Catalysed by aspartate aminotransferase: AXF12_08020, AXF12_08285, AXF12_06075.

[Further reactions]
Indoleglycerol phosphate <=> L-Tryptophan. L-Serine + Indoleglycerol phosphate <=> L-Tryptophan + D-Glyceraldehyde 3-phosphate + H2O (R02722, EC 4.2.1.20). Catalysed by tryptophan synthase beta chain: AXF12_00275.
Phenylpyruvate <=> L-Phenylalanine. L-Phenylalanine + 2-Oxoglutarate <=> Phenylpyruvate + L-Glutamate (R00694, EC 2.6.1.1). Catalysed by aspartate aminotransferase: AXF12_08020, AXF12_08285, AXF12_06075.
Indoleglycerol phosphate <=> Indole. Indoleglycerol phosphate <=> Indole + D-Glyceraldehyde 3-phosphate (R02340, EC 4.2.1.20). Catalysed by tryptophan synthase beta chain: AXF12_00275.
Indole => L-Tryptophan. L-Serine + Indole <=> L-Tryptophan + H2O (R00674, EC 4.2.1.20). Catalysed by tryptophan synthase beta chain: AXF12_00275.
